Organism: Trochodendron aralioides
Source: MapMan bin assignment (PLAZA 5.0)

Hydrolase (2):
TAR636G2629, TAR633G2800

Hydrolase (2):
TAR629G3078, TAR636G2892

Subgroup 3 (5):
TAR376G0174, TAR629G2862, TAR623G1453, TAR371G1244, TAR371G1167

MapMan bin: Protein homeostasis > ubiquitin-proteasome system > ubiquitin-fold protein deconjugation > RUB deconjugation > deneddylase activities
Identifier: 19.2.3.3.2
Parent bin: Protein homeostasis > ubiquitin-proteasome system > ubiquitin-fold protein deconjugation > RUB deconjugation
Child terms with annotated genes: Protein homeostasis > ubiquitin-proteasome system > ubiquitin-fold protein deconjugation > RUB deconjugation > deneddylase activities > hydrolase (UCH1/2) (2); Protein homeostasis > ubiquitin-proteasome system > ubiquitin-fold protein deconjugation > RUB deconjugation > deneddylase activities > hydrolase (UCH3) (2); Protein homeostasis > ubiquitin-proteasome system > ubiquitin-fold protein deconjugation > RUB deconjugation > deneddylase activities > deneddylase (DEN1) (5)
